Nitrogen metabolism - Ampullimonas aquatilis
KEGG pathway aaqa00910
Organism: Ampullimonas aquatilis (Prokaryotes > Bacteria > Betaproteobacteria > Ampullimonas)
Derived from the reference map by orthology, which does not show that the pathway is active here.
Only part of this genome's gene assignments is listed here.
Class: Metabolism > Energy metabolism

The biological process of the nitrogen cycle is a complex interplay among different microorganisms catalyzing different reactions, where nitrogen is found in various oxidation states ranging from +5 in nitrate to -3 in ammonia. The core nitrogen cycle involves four reduction pathways and two oxidation pathways. Nitrogen fixation is the process of reducing atmospheric molecular nitrogen to ammonia, a biologically useful reduced form incorporated into amino acids and other vital compounds. The ability of fixing atmospheric nitrogen by the nitrogenase enzyme complex is present in restricted prokaryotes (diazotrophs). The other reduction pathways are assimilatory nitrate reduction and dissimilatory nitrate reduction both for conversion to ammonia, and denitrification. Denitrification is a respiration in which nitrate or nitrite is reduced as a terminal electron acceptor under low oxygen or anoxic conditions, producing gaseous nitrogen compounds (N2, NO and N2O) to the atmosphere. The two oxidation pathways are nitrification and anaerobic ammonium oxidation (anammox). Nitrification is the oxidation of ammonia (NH3) with oxygen into nitrite followed by the oxidation of nitrite into nitrate. The first step is performed by ammonia-oxidizing microorganisms (e.g., Nitrosomonas and Nitrosococcus) and the second step by nitrite-oxidizing microorganisms (e.g., Nitrobacter). Anammox is a biochemical process of oxidizing ammonium (NH4+) into dinitrogen gas (N2) using nitrite as an electron acceptor. It occurs in the anammoxosome, a membrane bound compartment inside the cytoplasm, of anammox bacteria (e.g., Planctomycetes).

Assimilatory nitrate reduction, nitrate => ammonia (module M00531, complete in this genome):
1. Nitrate => Nitrite. Reaction R00791 or R00794 or R00796 or R00798.
2. Nitrite => Ammonia. Ammonia + 3 NAD+ + 2 H2O <=> Nitrite + 3 NADH + 3 H+ (R00787, EC 1.7.1.4). Catalysed by nitrite reductase [NAD(P)H] large subunit: nirB (ACMYR3_07285). Alternatively: Ammonia + 3 NADP+ + 2 H2O <=> Nitrite + 3 NADPH + 3 H+ (R00789, EC 1.7.1.4). Catalysed by nitrite reductase [NAD(P)H] large subunit: nirB.

Further reactions:
  Nitrogen => Ammonia. 16 ATP + Nitrogen + 8 Reduced ferredoxin + 8 H+ + 16 H2O <=> 16 Orthophosphate + 16 ADP + 8 Oxidized ferredoxin + 2 Ammonia + Hydrogen (R05185, EC 1.18.6.1). Catalysed by nitrogenase molybdenum-iron protein alpha chain: nifD (ACMYR3_04180); nitrogenase iron protein NifH: nifH (ACMYR3_04175).
  HCO3- + Cyanate => Carbamate. Cyanate + H+ + HCO3- <=> CO2 + Carbamate (R03546, EC 4.2.1.104). Catalysed by cyanate lyase: cynS (ACMYR3_03585).
  Formamide => Ammonia + Formate. Formamide + H2O <=> Formate + Ammonia (R00524, EC 3.5.1.49). Catalysed by formamidase: fmdA (ACMYR3_07990).

Modules complete in this genome:
  Assimilatory nitrate reduction, nitrate => ammonia (M00531)
